Thiosulfate Disproportionation III (SMP0645855)

Organism: Tatumella ptyseos ATCC 33301
Category: Metabolite Pathway / Metabolic
Propagated by homology from SMP0002072

Description:
Thiosulfate sulfurtransferase (also known as rhodanese) can facilitate the transfer of a sulfur atom from sulfur donors to nucleophilic sulfur acceptors, and it has been found in many major phyla (prokaryotic and eukaryotic). The role of thiosulfate sulfurtransferase might be the detoxification of cyanide in both bacteria and mammals, or it might also involve in formation of prosthetic groups in iron-sulfur proteins. In this pathway, thiosulfate and hydrogen cyanide have been catalyzed by thiosulfate sulfurtransferase to form thiocyanate and sulfite. Sulfite is used in later sulfur metabolism.

Proteins:
Thiosulfate sulfurtransferase glpE; Sulfurtransferase; Sulfate transport system permease protein cysT; Spermidine/putrescine import ATP-binding protein PotA

Genes in the diagram:
glpE, GTPT_0635, sseA, cysP, cysW, cysT, potA

Compounds and other labels in the diagram:
Adenosine diphosphate; Adenosine triphosphate; Hydrogen cyanide; Hydrogen Ion; Phosphate; Protein; Sulfate; Sulfite; Thiocyanate; Thiosulfate; Water